Glucosinolate biosynthesis in Volvox carteri f. nagariensis
Subsystem of Path2Models BMID000000140930, a genome-scale metabolic model of Volvox carteri f. nagariensis. It holds 3 reactions and 4 genes.
The model assigns no subsystems; reactions are grouped by the KEGG pathway of their KEGG reaction, so a group may be only a fragment of its pathway. Arrows are two-way because the pipeline did not curate directions.

1. L-Valine:2-oxoglutarate aminotransferase (MNXR32586_i), EC 2.6.1.42, 2.6.1.6
   3-methyl-2-oxobutanoate + L-glutamate <-> L-valine zwitterion + 2-oxoglutarate  (intracellular)
   Genes: bca3 or bca1 or VOLCADRAFT_73975 or bca2
   KEGG R01214

2. L-Isoleucine:2-oxoglutarate aminotransferase (MNXR31743_i), EC 2.6.1.42, 2.6.1.67
   2-oxoglutarate + L-isoleucine zwitterion <-> (S)-3-methyl-2-oxovalerate + L-glutamate  (intracellular)
   Genes: bca3 or bca1 or VOLCADRAFT_73975 or bca2
   KEGG R02199

3. L-Leucine:2-oxoglutarate aminotransferase (MNXR31792_i), EC 2.6.1.42, 2.6.1.6, 2.6.1.67
   4-methyl-2-oxopentanoate + L-glutamate <-> L-leucine zwitterion + 2-oxoglutarate  (intracellular)
   Genes: bca3 or bca1 or VOLCADRAFT_73975 or bca2
   KEGG R01090